One subsystem of phaeogem Laminaria digitata MALE, a genome-scale metabolic model of Laminaria digitata: 4 reactions and 17 genes.

1. CTP:sn-glycerol-3-phosphate cytidylyltransferase
   sn-glycerol 3-phosphate + CTP + H+ => CDP-glycerol + diphosphate  (cytosol)
   Genes: L_digitata_M_contig119167_1_1 and L_digitata_M_contig59150_1_1 and L_digitata_M_contig68759_1_1 and L_digitata_M_contig110086_1_1

2. CTP:D-ribitol-5-phosphate cytidylyltransferase
   CTP + D-ribitol 5-phosphate + H+ => CDP-ribitol + diphosphate  (cytosol)
   Genes: L_digitata_M_contig101285_1_1 and L_digitata_M_contig139058_2_1

3. UDP-N-acetylglucosamine:undecaprenylphosphate N-acetylglucosamine -1-phosphate transferase
   UDP-N-acetyl-α-D-glucosamine + di-trans,octa-cis-undecaprenyl phosphate => α-D-GlcNAc-PP-Und + UMP  (cytosol)
   Genes: (L_digitata_M_contig57415_1_1 and L_digitata_M_contig127030_1_1) or (L_digitata_M_contig71501_1_1) or (L_digitata_M_contig116578_1_1)

4. UDP-N-acetylglucosamine 2-epimerase
   UDP-N-acetyl-α-D-glucosamine <=> UDP-N-acetyl-α-D-mannosamine  (cytosol)
   Genes: (L_digitata_M_contig131474_1_1 and L_digitata_M_contig90783_1_1 and L_digitata_M_contig33496_1_1 and L_digitata_M_contig148396_1_1) or (L_digitata_M_contig131474_1_1 and L_digitata_M_contig90783_1_1 and L_digitata_M_contig148396_1_1) or (L_digitata_M_contig33496_1_1) or (L_digitata_M_contig141275_1_1 and L_digitata_M_contig117492_1_1) or (L_digitata_M_contig153786_1_1)

Subsystem: poly(ribitol phosphate) wall teichoic acid biosynthesis II (S. aureus)